L-arginine biosynthesis in Vreelandella rituensis

Class: Amino-acid biosynthesis. Proteins placed by automatic annotation (unreviewed entries).

Sub-pathway: N(2)-acetyl-L-ornithine from L-glutamate
Step 1 of 4: amino-acid N-acetyltransferase (EC 2.3.1.1). Genes: argA (DU506_18565, A0A368TNX4)
  L-glutamate + acetyl-CoA = N-acetyl-L-glutamate + CoA + H(+) [RHEA:24292]
Step 1 of 4: amino-acid N-acetyltransferase (EC 2.3.1.1); glutamate N-acetyltransferase (EC 2.3.1.35). Genes: argJ (DU506_14610, A0A368TW58)
  L-glutamate + acetyl-CoA = N-acetyl-L-glutamate + CoA + H(+) [RHEA:24292]
  N(2)-acetyl-L-ornithine + L-glutamate = N-acetyl-L-glutamate + L-ornithine [RHEA:15349]
Step 2 of 4: acetylglutamate kinase (EC 2.7.2.8). Genes: argB (DU506_05755, A0A368U6U5)
  N-acetyl-L-glutamate + ATP = N-acetyl-L-glutamyl 5-phosphate + ADP [RHEA:14629]
Step 3 of 4: N-acetyl-gamma-glutamyl-phosphate reductase (EC 1.2.1.38). Genes: argC (DU506_07670, A0A368U8H9)
  N-acetyl-L-glutamate 5-semialdehyde + phosphate + NADP(+) = N-acetyl-L-glutamyl 5-phosphate + NADPH + H(+) [RHEA:21588]
Step 4 of 4: acetylornithine transaminase (EC 2.6.1.11). Genes: argD (DU506_13310, A0A368TWY3)
  N(2)-acetyl-L-ornithine + 2-oxoglutarate = N-acetyl-L-glutamate 5-semialdehyde + L-glutamate [RHEA:18049]

Sub-pathway: carbamoyl phosphate from bicarbonate
Step 1 of 1: carbamoyl-phosphate synthase (glutamine-hydrolyzing) (EC 6.3.5.5). Genes: carA (DU506_10110, A0A368U5V1)
  hydrogencarbonate + L-glutamine + 2 ATP + H2O = carbamoyl phosphate + L-glutamate + 2 ADP + phosphate + 2 H(+) [RHEA:18633]
  L-glutamine + H2O = L-glutamate + NH4(+) [RHEA:15889]
Step 1 of 1: carbamoyl-phosphate synthase (glutamine-hydrolyzing) (EC 6.3.5.5); carbamoyl-phosphate synthase (ammonia) (EC 6.3.4.16). Genes: carB (DU506_10105, A0A368U3S8)
  hydrogencarbonate + L-glutamine + 2 ATP + H2O = carbamoyl phosphate + L-glutamate + 2 ADP + phosphate + 2 H(+) [RHEA:18633]
  hydrogencarbonate + NH4(+) + 2 ATP = carbamoyl phosphate + 2 ADP + phosphate + 2 H(+) [RHEA:18029]

Sub-pathway: L-arginine from L-ornithine and carbamoyl phosphate
Step 2 of 3: argininosuccinate synthase (EC 6.3.4.5). Genes: argG (DU506_07035, A0A368U6V8)
  L-citrulline + L-aspartate + ATP = 2-(N(omega)-L-arginino)succinate + AMP + diphosphate + H(+) [RHEA:10932]
Step 3 of 3: argininosuccinate lyase (EC 4.3.2.1). Genes: argH (DU506_02540, A0A368UB60)
  2-(N(omega)-L-arginino)succinate = fumarate + L-arginine [RHEA:24020]
